EMBL GEMs Neptunomonas antarctica S3 22: Folate Metabolism
Organism: Neptunomonas antarctica S3 22
13 reactions and 19 genes.
The model file names no subsystems; reactions are grouped by the subsystem or pathway that their identifiers have in BiGG, VMH, KEGG or MetaCyc, so a group may be only a fragment of its pathway.

reaction | equation | compartment | EC | gene rule | PMID
AKP1: Alkaline phosphatase  Dihydroneopterin | 2-Amino-4-hydroxy-6-(erythro-1,2,3-trihydroxypropyl)dihydropteridine triphosphate + 3 H2O -> Dihydroneopterin + 2 H+ + 3 Phosphate | cytosol | 3.1.3.1 | WP_054343386.1 | -
GCALDD: Glycolaldehyde dehydrogenase | Glycolaldehyde + H2O + NAD+ -> Glycolate + 2 H+ + NADH | cytosol | 1.2.1.21 | WP_054342101.1 | -
HPPK: 2-amino-4-hydroxy-6-hydroxymethyldihydropteridine diphosphokinase | ATP + 2 Amino 4 hydroxy 6 hydroxymethyl 7 8 dihydropteridine -> AMP + H+ + 2 Amino 4 hydroxy 6 hydroxymethyl 7 8 dihydropteridine diphosphate | cytosol | - | WP_054341058.1 | -
FOLD3: Dihydropteroate synthase | 4-Aminobenzoate + 2 Amino 4 hydroxy 6 hydroxymethyl 7 8 dihydropteridine diphosphate -> Dihydropteroate + Diphosphate | cytosol | 2.5.1.15 | WP_054341075.1 | -
DHFOR2: Dihydrofolate reductase | 7,8-Dihydrofolate + NADP+ <-> NADPH + Folate | cytosol | - | WP_054340505.1 | -
FOLR2: Folate reductase | NADPH + Folate -> 7,8-Dihydrofolate + NADP+ | cytosol | 1.5.1.3 | WP_054340505.1 | -
FOMETRi: Aminomethyltransferase | 5-Formyltetrahydrofolate + H+ -> H2O + 5,10-Methenyltetrahydrofolate | cytosol | 2.1.2.10 | WP_054340487.1 or WP_054341750.1 | -
MTHFC: Methenyltetrahydrofolate cyclohydrolase | H2O + 5,10-Methenyltetrahydrofolate <-> 10-Formyltetrahydrofolate + H+ | cytosol | 3.5.4.9 | WP_054339642.1 or WP_054342357.1 or WP_054343368.1 | -
FTHFD: Formyltetrahydrofolate deformylase | 10-Formyltetrahydrofolate + H2O -> Formate + H+ + 5,6,7,8-Tetrahydrofolate | cytosol | 3.5.1.10 | WP_054339641.1 or WP_054340136.1 or WP_054342295.1 | -
GLYCL: Glycine Cleavage System | Glycine + NAD+ + 5,6,7,8-Tetrahydrofolate -> CO2 + 5,10-Methylenetetrahydrofolate + NADH + Ammonium | cytosol | 2.1.2.10 | WP_054340174.1 and WP_054340175.1 and WP_054340493.1 and WP_054342317.1 | -
MTHFD: Methylenetetrahydrofolate dehydrogenase (NADP) | 5,10-Methylenetetrahydrofolate + NADP+ <-> 5,10-Methenyltetrahydrofolate + NADPH | cytosol | 1.5.1.5 | WP_054339642.1 or WP_054342357.1 | -
THFAT: Tetrahydrofolate aminomethyltransferase | H2O + 5,10-Methenyltetrahydrofolate -> 5-Formyltetrahydrofolate + H+ | cytosol | 2.1.2.10 | WP_054342738.1 | -
MTHFD2i: Methylenetetrahydrofolate dehydrogenase  NAD | 5,10-Methylenetetrahydrofolate + NAD+ -> 5,10-Methenyltetrahydrofolate + NADH | cytosol | 1.5.1.15 | WP_054340094.1 or WP_054343368.1 | -

Genes: WP_054343386.1, WP_054340505.1, WP_054341075.1, WP_054340487.1, WP_054341750.1, WP_054339641.1, WP_054340136.1, WP_054342295.1, WP_054342101.1, WP_054340174.1, WP_054340175.1, WP_054340493.1, WP_054342317.1, WP_054341058.1, WP_054339642.1, WP_054342357.1, WP_054343368.1, WP_054340094.1, WP_054342738.1